Organism: Citrus clementina
Source: MapMan bin assignment (PLAZA 5.0)

Genes assigned to this bin (2):
- LOC18044560 (photosystem II core complex proteins psbY, chloroplastic)
- LOC18048643 (photosystem II core complex proteins psbY, chloroplastic)

MapMan bin: Photosynthesis > photophosphorylation > photosystem II > PS-II complex > component PsbY
Identifier: 1.1.1.2.13
Parent bin: Photosynthesis > photophosphorylation > photosystem II > PS-II complex
